Pathway: Biotin metabolism - Pseudazoarcus pumilus
KEGG pathway atw00780
Organism: Pseudazoarcus pumilus (Prokaryotes > Bacteria > Betaproteobacteria > Pseudazoarcus)
The steps and any description are KEGG's general ones. This genome's genes are matched to them by orthology.
Class: Metabolism > Metabolism of cofactors and vitamins

Pimeloyl-ACP biosynthesis, BioC-BioH pathway, malonyl-ACP => pimeloyl-ACP (module M00572, complete in this genome):
1) Malonyl-[acyl-carrier protein] => Malonyl-[acp] methyl ester. S-Adenosyl-L-methionine + Malonyl-[acyl-carrier protein] <=> S-Adenosyl-L-homocysteine + Malonyl-[acp] methyl ester (R09543, EC 2.1.1.197). Catalysed by malonyl-CoA O-methyltransferase: bioC (C0099_08120).
2) Malonyl-[acp] methyl ester => 3-Ketoglutaryl-[acp] methyl ester. Malonyl-[acp] methyl ester + Malonyl-[acyl-carrier protein] <=> 3-Ketoglutaryl-[acp] methyl ester + CO2 + Acyl-carrier protein (R10115, EC 2.3.1.179). Catalysed by 3-oxoacyl-[acyl-carrier-protein] synthase II: fabF (C0099_05115).
3) 3-Ketoglutaryl-[acp] methyl ester => 3-Hydroxyglutaryl-[acp] methyl ester. 3-Ketoglutaryl-[acp] methyl ester + NADPH + H+ <=> 3-Hydroxyglutaryl-[acp] methyl ester + NADP+ (R10116, EC 1.1.1.100). Catalysed by 3-oxoacyl-[acyl-carrier protein] reductase: C0099_00760, C0099_01090, fabG (C0099_05105).
4) 3-Hydroxyglutaryl-[acp] methyl ester => Enoylglutaryl-[acp] methyl ester. 3-Hydroxyglutaryl-[acp] methyl ester <=> Enoylglutaryl-[acp] methyl ester + H2O (R10117, EC 4.2.1.59). Catalysed by 3-hydroxyacyl-[acyl-carrier-protein] dehydratase: fabZ (C0099_07495).
5) Enoylglutaryl-[acp] methyl ester => Glutaryl-[acp] methyl ester. Enoylglutaryl-[acp] methyl ester + NADPH + H+ <=> Glutaryl-[acp] methyl ester + NADP+ (R10118, EC 1.3.1.10). Catalysed by enoyl-[acyl-carrier protein] reductase I: C0099_10200.
6) Glutaryl-[acp] methyl ester => 3-Ketopimeloyl-[acp] methyl ester. Glutaryl-[acp] methyl ester + Malonyl-[acyl-carrier protein] <=> 3-Ketopimeloyl-[acp] methyl ester + CO2 + Acyl-carrier protein (R10119, EC 2.3.1.179). Catalysed by 3-oxoacyl-[acyl-carrier-protein] synthase II: fabF.
7) 3-Ketopimeloyl-[acp] methyl ester => 3-Hydroxypimeloyl-[acp] methyl ester. 3-Ketopimeloyl-[acp] methyl ester + NADPH + H+ <=> 3-Hydroxypimeloyl-[acp] methyl ester + NADP+ (R10120, EC 1.1.1.100). Catalysed by 3-oxoacyl-[acyl-carrier protein] reductase: C0099_00760, C0099_01090, fabG.
8) 3-Hydroxypimeloyl-[acp] methyl ester => Enoylpimeloyl-[acp] methyl ester. 3-Hydroxypimeloyl-[acp] methyl ester <=> Enoylpimeloyl-[acp] methyl ester + H2O (R10121, EC 4.2.1.59). Catalysed by 3-hydroxyacyl-[acyl-carrier-protein] dehydratase: fabZ.
9) Enoylpimeloyl-[acp] methyl ester => Pimeloyl-[acyl-carrier protein] methyl ester. Enoylpimeloyl-[acp] methyl ester + NADPH + H+ <=> Pimeloyl-[acyl-carrier protein] methyl ester + NADP+ (R10122, EC 1.3.1.10). Catalysed by enoyl-[acyl-carrier protein] reductase I: C0099_10200.
10) Pimeloyl-[acyl-carrier protein] methyl ester => Pimeloyl-[acyl-carrier protein]. Pimeloyl-[acyl-carrier protein] methyl ester + H2O <=> Pimeloyl-[acyl-carrier protein] + Methanol (R09725, EC 3.1.1.85). Catalysed by pimeloyl-[acyl-carrier protein] methyl ester esterase: C0099_08115.

Biotin biosynthesis, pimeloyl-ACP/CoA => biotin (module M00123, complete in this genome):
1) Pimeloyl-[acyl-carrier protein] => 8-Amino-7-oxononanoate. Pimeloyl-[acyl-carrier protein] + L-Alanine <=> 8-Amino-7-oxononanoate + Acyl-carrier protein + CO2 (R10124, EC 2.3.1.47). Catalysed by 8-amino-7-oxononanoate synthase: bioF (C0099_08110).
2) New starting compound: Pimeloyl-CoA => 8-Amino-7-oxononanoate. Pimeloyl-CoA + L-Alanine <=> 8-Amino-7-oxononanoate + CoA + CO2 (R03210, EC 2.3.1.47). Catalysed by 8-amino-7-oxononanoate synthase: bioF.
3) 8-Amino-7-oxononanoate => 7,8-Diaminononanoate. S-Adenosyl-L-methionine + 8-Amino-7-oxononanoate <=> S-Adenosyl-4-methylthio-2-oxobutanoate + 7,8-Diaminononanoate (R03231, EC 2.6.1.62). Catalysed by adenosylmethionine---8-amino-7-oxononanoate aminotransferase: C0099_08105.
4) 7,8-Diaminononanoate => Dethiobiotin. ATP + 7,8-Diaminononanoate + CO2 <=> ADP + Orthophosphate + Dethiobiotin (R03182, EC 6.3.3.3). Catalysed by dethiobiotin synthetase: bioD (C0099_08125).
5) Dethiobiotin => Biotin. Dethiobiotin + Sulfur donor + 2 S-Adenosyl-L-methionine + 2 e- + 2 H+ <=> Biotin + 2 L-Methionine + 2 5'-Deoxyadenosine (R01078, EC 2.8.1.6). Catalysed by biotin synthase: bioB (C0099_04280).

Further reactions:
  8-Amino-7-(carboxyamino)nonanoate => Dethiobiotin. 8-Amino-7-(carboxyamino)nonanoate + ATP <=> Dethiobiotin + ADP + Orthophosphate (R12934, EC 6.3.3.3). Catalysed by dethiobiotin synthetase: bioD.
  Biotin => Biotinyl-5'-AMP. ATP + Biotin <=> Diphosphate + Biotinyl-5'-AMP (R01074, EC 6.3.4.15). Catalysed by BirA family transcriptional regulator, biotin operon repressor / biotin---[acetyl-CoA-carboxylase] ligase: C0099_04715.
  Biotinyl-5'-AMP => Holo-[carboxylase]. Biotinyl-5'-AMP + Apo-[carboxylase] <=> AMP + Holo-[carboxylase] (R05145, EC 6.3.4.15). Catalysed by BirA family transcriptional regulator, biotin operon repressor / biotin---[acetyl-CoA-carboxylase] ligase: C0099_04715.

Modules complete in this genome:
  Biotin biosynthesis, pimeloyl-ACP/CoA => biotin (M00123)
  Pimeloyl-ACP biosynthesis, BioC-BioH pathway, malonyl-ACP => pimeloyl-ACP (M00572)
